Glycolysis in Halomicroarcula marina DT1

Genome GCF_024218775.1 (Euryarchaeota); 10 of 18 orthologous groups present.

- Pgi, Glucose-6-phosphate isomerase (COG0166; EC 5.3.1.9): NJQ44_RS16250 (WP_254272378.1, 431 aa)
  alpha-D-glucose 6-phosphate = beta-D-fructose 6-phosphate
- OxdD, Oxalate decarboxylase/archaeal phosphoglucose isomerase (COG2140; EC 5.3.1.9): NJQ44_RS12085 (WP_254271602.1, 126 aa)
  alpha-D-glucose 6-phosphate = beta-D-fructose 6-phosphate
- RbsK, 6-phosphofructokinase, ribokinase family (COG0524; EC 2.7.1.11): NJQ44_RS03770 (WP_254273346.1, 315 aa), NJQ44_RS09000 (WP_254271012.1, 315 aa), NJQ44_RS10500 (WP_254271300.1, 319 aa), NJQ44_RS10645 (WP_254271329.1, 323 aa), NJQ44_RS18220 (WP_254274630.1, 322 aa)
  beta-D-fructose 6-phosphate + ATP = beta-D-fructose 1,6-bisphosphate + ADP + H(+)
- FbaB, Fructose bisphosphate aldolase, class IA (COG1830; EC 4.1.2.13): NJQ44_RS04795 (WP_254273543.1, 260 aa), NJQ44_RS05465 (WP_254273670.1, 267 aa), NJQ44_RS11160 (WP_254271431.1, 260 aa)
  beta-D-fructose 1,6-bisphosphate = D-glyceraldehyde 3-phosphate + dihydroxyacetone phosphate
- TpiA, Triosephosphate isomerase (COG0149; EC 5.3.1.1): NJQ44_RS09590 (WP_254271126.1, 215 aa)
  D-glyceraldehyde 3-phosphate = dihydroxyacetone phosphate
- GapA, Glyceraldehyde-3-phosphate dehydrogenase (COG0057; EC 1.2.1.12): NJQ44_RS02815 (WP_254273170.1, 357 aa), NJQ44_RS03165 (WP_254273234.1, 335 aa)
  D-glyceraldehyde 3-phosphate + phosphate + NAD(+) = (2R)-3-phospho-glyceroyl phosphate + NADH + H(+)
- Pgk, 3-phosphoglycerate kinase (COG0126; EC 2.7.2.3): NJQ44_RS03170 (WP_254273235.1, 400 aa)
  (2R)-3-phosphoglycerate + ATP = (2R)-3-phospho-glyceroyl phosphate + ADP
- GpmI, Phosphoglycerate mutase, BPG-independent (COG0696; EC 5.4.2.12): NJQ44_RS14485 (WP_254272063.1, 519 aa)
  (2R)-2-phosphoglycerate = (2R)-3-phosphoglycerate
- Eno, Enolase (COG0148; EC 4.2.1.11): NJQ44_RS11490 (WP_254271492.1, 401 aa)
  (2R)-2-phosphoglycerate = phosphoenolpyruvate + H2O
- PykF, Pyruvate kinase (COG0469; EC 2.7.1.40): NJQ44_RS10495 (WP_254271299.1, 585 aa)
  pyruvate + ATP = phosphoenolpyruvate + ADP + H(+)
Not found in this genome: Glk (COG0837), Hxk (COG5026), PfkA (COG0205), Pfk2 (COG4809), Fba (COG0191), Fba1 (COG3588), GpmA (COG0588), ApgM (COG3635)
